Heme O biosynthesis in Kozakia baliensis

Class: Porphyrin-containing compound metabolism. Proteins placed by automatic annotation (unreviewed entries).

Sub-pathway: heme O from protoheme
Step 1 of 1: heme o synthase (EC 2.5.1.141). Genes: ctaB (A0U89_03610, A0A1D8URT5)
  heme b + (2E,6E)-farnesyl diphosphate + H2O = Fe(II)-heme o + diphosphate [RHEA:28070]
